A KEGG organism pathway
Organism: Agreia sp. COWG (Prokaryotes > Bacteria > Actinomycetota > Agreia)
The steps and any description are KEGG's general ones. This genome's genes are matched to them by orthology.

[Genes]
ku (AGREI_2200): Non-homologous end joining protein Ku [K10979]
ligD (AGREI_2201): DNA repair polymerase / 3'-phosphoesterase / DNA ligase [K01971; EC 6.5.1.1]

This pathway is Non-homologous end-joining - Agreia sp. COWG.
KEGG pathway agx03450
Class: Genetic Information Processing > Replication and repair
